Organism: Trematosphaeria pertusa. Proteins placed by automatic annotation (unreviewed entries).

Member: deoxyhypusine monooxygenase (EC 1.14.99.29). Genes: LIA1 (BU26DRAFT_518945, A0A6A6IF74)
  [eIF5A protein]-deoxyhypusine + AH2 + O2 = [eIF5A protein]-hypusine + A + H2O [RHEA:14101]

Pathway: eIF5A hypusination (protein modification) in Trematosphaeria pertusa.
